MapMan bin: Chromatin organisation > DNA methylation > RNA-directed DNA methylation (RdDM) pathway
Species: Hordeum vulgare
Database: MapMan bin assignment (PLAZA 5.0)
Identifier: 12.5.1
Parent bin: Chromatin organisation > DNA methylation
Child terms with annotated genes: Chromatin organisation > DNA methylation > RNA-directed DNA methylation (RdDM) pathway > methyl-DNA-binding factor (SUVH2/9) (4); Chromatin organisation > DNA methylation > RNA-directed DNA methylation (RdDM) pathway > RDR2-polymerase accessory protein (CLSY1/2) (1); Chromatin organisation > DNA methylation > RNA-directed DNA methylation (RdDM) pathway > de novo DNA methylase (DRM) (6); Chromatin organisation > DNA methylation > RNA-directed DNA methylation (RdDM) pathway > ribonuclease (RTL2) (1); Chromatin organisation > DNA methylation > RNA-directed DNA methylation (RdDM) pathway > siRNA-integrating factor (AGO) (4); Chromatin organisation > DNA methylation > RNA-directed DNA methylation (RdDM) pathway > DNA methylation accessory complex (DDR) (5); Chromatin organisation > DNA methylation > RNA-directed DNA methylation (RdDM) pathway > non-canonical RdDM pathway (2); Chromatin organisation > DNA methylation > RNA-directed DNA methylation (RdDM) pathway > downstream SUVH-DNAJ methylation reader complex (6); Chromatin organisation > DNA methylation > RNA-directed DNA methylation (RdDM) pathway > auxiliary factor (MORC) (8); Chromatin organisation > DNA methylation > RNA-directed DNA methylation (RdDM) pathway > stabilization factor (SGS3) (2); Chromatin organisation > DNA methylation > RNA-directed DNA methylation (RdDM) pathway > regulatory protein (IDN/IDP) (8); Chromatin organisation > DNA methylation > RNA-directed DNA methylation (RdDM) pathway > RNA polymerase-V auxiliary factor (KTF1/SPT5L) (1); Chromatin organisation > DNA methylation > RNA-directed DNA methylation (RdDM) pathway > RNA polymerase-IV/V auxiliary factor (RDM4) (1); Chromatin organisation > DNA methylation > RNA-directed DNA methylation (RdDM) pathway > RNA polymerase-IV-positioning factor (SHH) (3); Chromatin organisation > DNA methylation > RNA-directed DNA methylation (RdDM) pathway > endoribonuclease (DCL3) (2); Chromatin organisation > DNA methylation > RNA-directed DNA methylation (RdDM) pathway > ssRNA polymerase (RDR2) (1)

Chromatin organisation > DNA methylation > RNA-directed DNA methylation (RdDM) pathway > methyl-DNA-binding factor (SUVH2/9) (4):
Horvu_MOREX_2H01G337200, Horvu_MOREX_1H01G055500, Horvu_MOREX_4H01G322400, Horvu_MOREX_3H01G614900

Chromatin organisation > DNA methylation > RNA-directed DNA methylation (RdDM) pathway > RDR2-polymerase accessory protein (CLSY1/2) (1):
- Horvu_MOREX_2H01G093000

Chromatin organisation > DNA methylation > RNA-directed DNA methylation (RdDM) pathway > de novo DNA methylase (DRM) (6):
Horvu_MOREX_3H01G617600, Horvu_MOREX_3H01G617700, Horvu_MOREX_5H01G397900, Horvu_MOREX_6H01G212700, Horvu_MOREX_6H01G212900, Horvu_MOREX_6H01G511900

Chromatin organisation > DNA methylation > RNA-directed DNA methylation (RdDM) pathway > ribonuclease (RTL2) (1):
Horvu_MOREX_7H01G690700

Chromatin organisation > DNA methylation > RNA-directed DNA methylation (RdDM) pathway > siRNA-integrating factor (AGO) (4):
Horvu_MOREX_1H01G619600 Horvu_MOREX_7H01G641100 Horvu_MOREX_3H01G251900 Horvu_MOREX_5H01G281400

Chromatin organisation > DNA methylation > RNA-directed DNA methylation (RdDM) pathway > DNA methylation accessory complex (DDR) (5):
- Horvu_MOREX_2H01G230100
- Horvu_MOREX_3H01G206300
- Horvu_MOREX_4H01G428300
- Horvu_MOREX_5H01G504600
- Horvu_MOREX_7H01G549000

Chromatin organisation > DNA methylation > RNA-directed DNA methylation (RdDM) pathway > non-canonical RdDM pathway (2):
Horvu_MOREX_2H01G604200 Horvu_MOREX_1H01G297800

Chromatin organisation > DNA methylation > RNA-directed DNA methylation (RdDM) pathway > downstream SUVH-DNAJ methylation reader complex (6):
- Horvu_MOREX_4H01G427600
- Horvu_MOREX_4H01G233100
- Horvu_MOREX_1H01G436700
- Horvu_MOREX_1H01G514700
- Horvu_MOREX_3H01G483600
- Horvu_MOREX_5H01G244700

Chromatin organisation > DNA methylation > RNA-directed DNA methylation (RdDM) pathway > auxiliary factor (MORC) (8):
Horvu_MOREX_1H01G043800 Horvu_MOREX_1H01G520300 Horvu_MOREX_2H01G398300 Horvu_MOREX_3H01G280300 Horvu_MOREX_3H01G475700 Horvu_MOREX_7H01G294300 Horvu_MOREX_7H01G484900 Horvu_MOREX_7H01G555100

Chromatin organisation > DNA methylation > RNA-directed DNA methylation (RdDM) pathway > stabilization factor (SGS3) (2):
Horvu_MOREX_3H01G517000, Horvu_MOREX_5H01G192400

Chromatin organisation > DNA methylation > RNA-directed DNA methylation (RdDM) pathway > regulatory protein (IDN/IDP) (8):
Horvu_MOREX_1H01G143300, Horvu_MOREX_2H01G363300, Horvu_MOREX_3H01G219900, Horvu_MOREX_3H01G318600, Horvu_MOREX_3H01G326600, Horvu_MOREX_4H01G148000, Horvu_MOREX_7H01G406200, Horvu_MOREX_7H01G691800

Chromatin organisation > DNA methylation > RNA-directed DNA methylation (RdDM) pathway > RNA polymerase-V auxiliary factor (KTF1/SPT5L) (1):
Horvu_MOREX_1H01G483900

Chromatin organisation > DNA methylation > RNA-directed DNA methylation (RdDM) pathway > RNA polymerase-IV/V auxiliary factor (RDM4) (1):
Horvu_MOREX_4H01G166900

Chromatin organisation > DNA methylation > RNA-directed DNA methylation (RdDM) pathway > RNA polymerase-IV-positioning factor (SHH) (3):
- Horvu_MOREX_5H01G318500
- Horvu_MOREX_6H01G610300
- Horvu_MOREX_7H01G284300

Chromatin organisation > DNA methylation > RNA-directed DNA methylation (RdDM) pathway > endoribonuclease (DCL3) (2):
- Horvu_MOREX_1H01G268500
- Horvu_MOREX_3H01G573500

Chromatin organisation > DNA methylation > RNA-directed DNA methylation (RdDM) pathway > ssRNA polymerase (RDR2) (1):
Horvu_MOREX_2H01G486300
